# Cyanoamino acid metabolism - Amphritea japonica
KEGG pathway ajp00460
Organism: Amphritea japonica (Prokaryotes > Bacteria > other Gammaproteobacteria > Amphritea)
The steps and any description are KEGG's general ones. This genome's genes are matched to them by orthology.
Class: Metabolism > Metabolism of other amino acids

## Reactions
alpha-Aminopropiononitrile => Alanine. alpha-Aminopropiononitrile + 2 H2O <=> Alanine + Ammonia (R03542, EC 3.5.5.1). Catalysed by nitrilase: AMJAP_1038.
gamma-Amino-gamma-cyanobutanoate => Glutamate. gamma-Amino-gamma-cyanobutanoate + 2 H2O <=> Glutamate + Ammonia (R01887, EC 3.5.5.1). Catalysed by nitrilase: AMJAP_1038.
L-Asparagine => L-Aspartate. L-Asparagine + H2O <=> L-Aspartate + Ammonia (R00485, EC 3.5.1.1). Catalysed by L-asparaginase: ansA (AMJAP_0993).
3-Cyano-L-alanine => gamma-Glutamyl-beta-cyanoalanine. 3-Cyano-L-alanine + L-Glutamate <=> gamma-Glutamyl-beta-cyanoalanine + H2O (R03970, EC 2.3.2.2). Catalysed by gamma-glutamyltranspeptidase / glutathione hydrolase: ggt (AMJAP_3294).
3-Aminopropiononitrile => gamma-Glutamyl-beta-aminopropiononitrile. 3-Aminopropiononitrile + L-Glutamate <=> gamma-Glutamyl-beta-aminopropiononitrile + H2O (R03971, EC 2.3.2.2). Catalysed by gamma-glutamyltranspeptidase / glutathione hydrolase: ggt.
Glycine <=> L-Serine. 5,10-Methylenetetrahydrofolate + Glycine + H2O <=> Tetrahydrofolate + L-Serine (R00945, EC 2.1.2.1). Catalysed by glycine hydroxymethyltransferase: AMJAP_0314, AMJAP_2288, AMJAP_2411.
